# Fructose and mannose metabolism - Pseudarthrobacter quantipunctorum
KEGG pathway pqa00051
Organism: Pseudarthrobacter quantipunctorum (Prokaryotes > Bacteria > Actinomycetota > Pseudarthrobacter)
Genes are placed on KEGG's reference pathway by orthology. The organism may not use every step.
Only part of this genome's gene assignments is listed here.
Class: Metabolism > Carbohydrate metabolism

GDP-Man biosynthesis, Fru-6P => GDP-Man (module M01000, complete in this genome):
Step 1: D-Fructose 6-phosphate <=> D-Mannose 6-phosphate. D-Mannose 6-phosphate <=> D-Fructose 6-phosphate (R00772, EC 5.3.1.8). Catalysed by mannose-6-phosphate isomerase: manA (WHH00_12865).
Step 2: D-Mannose 6-phosphate <=> D-Mannose 1-phosphate. Reaction R01818.
Step 3: D-Mannose 1-phosphate => GDP-mannose. GTP + D-Mannose 1-phosphate <=> Diphosphate + GDP-mannose (R00885, EC 2.7.7.13). Catalysed by mannose-1-phosphate guanylyltransferase: WHH00_13130.

Further reactions:
  GDP-mannose => GDP-4-dehydro-6-deoxy-D-mannose. GDP-mannose <=> GDP-4-dehydro-6-deoxy-D-mannose + H2O (R00888, EC 4.2.1.47). Catalysed by GDPmannose 4,6-dehydratase: gmd (WHH00_03755).
  D-Fructose 6-phosphate => D-Fructose 1,6-bisphosphate. ATP + D-Fructose 6-phosphate <=> ADP + D-Fructose 1,6-bisphosphate (R00756, EC 2.7.1.11). Catalysed by ATP-dependent phosphofructokinase / diphosphate-dependent phosphofructokinase: WHH00_08165.
  D-Fructose 1,6-bisphosphate => D-Fructose 6-phosphate. D-Fructose 1,6-bisphosphate + H2O <=> D-Fructose 6-phosphate + Orthophosphate (R00762, EC 3.1.3.11). Catalysed by fructose-1,6-bisphosphatase II: glpX (WHH00_12875).
  D-Fructose 6-phosphate <=> D-Fructose 1,6-bisphosphate. Diphosphate + D-Fructose 6-phosphate <=> Orthophosphate + D-Fructose 1,6-bisphosphate (R00764, EC 2.7.1.90). Catalysed by ATP-dependent phosphofructokinase / diphosphate-dependent phosphofructokinase: WHH00_08165.
  D-Fructose 1,6-bisphosphate <=> D-Glyceraldehyde 3-phosphate. D-Fructose 1,6-bisphosphate <=> Glycerone phosphate + D-Glyceraldehyde 3-phosphate (R01068, EC 4.1.2.13). Catalysed by fructose-bisphosphate aldolase, class II: fbaA (WHH00_15925).
  D-Glyceraldehyde 3-phosphate <=> Glycerone phosphate (R01015, EC 5.3.1.1). Catalysed by triosephosphate isomerase (TIM): tpiA (WHH00_09630).
  D-Fructose 1-phosphate <=> Glycerone phosphate + D-Glyceraldehyde (R02568, EC 4.1.2.13). Catalysed by fructose-bisphosphate aldolase, class II: fbaA.
  D-Fructose 1-phosphate => D-Fructose 1,6-bisphosphate. ATP + D-Fructose 1-phosphate <=> ADP + D-Fructose 1,6-bisphosphate (R13203, EC 2.7.1.56). Catalysed by 1-phosphofructokinase: WHH00_16550.
  L-Rhamnose <=> L-Rhamnulose (R02437, EC 5.3.1.14). Catalysed by L-rhamnose isomerase / sugar isomerase: rhaI (WHH00_02985).
  L-Rhamnulose => L-Rhamnulose 1-phosphate. ATP + L-Rhamnulose <=> ADP + L-Rhamnulose 1-phosphate (R03014, EC 2.7.1.5). Catalysed by rhamnulokinase: WHH00_02995.
  alpha-D-Glucose <=> D-Fructose (R00878, EC 5.3.1.5). Catalysed by xylose isomerase: xylA (WHH00_07600).
  D-Allose 6-phosphate <=> D-Allulose 6-phosphate (R09030, EC 5.3.1.6). Catalysed by ribose 5-phosphate isomerase B: WHH00_17970.

Modules complete in this genome:
  GDP-Man biosynthesis, Fru-6P => GDP-Man (M01000)
